A KEGG organism pathway
Organism: Viridibacillus arvi (Prokaryotes > Bacteria > Bacilli > Viridibacillus)
Derived from the reference map by orthology, which does not show that the pathway is active here.

Genes
mutS (JNUCC6_20355): DNA mismatch repair protein MutS [K03555]
JNUCC6_09445: endonuclease MutS2 [K07456]
JNUCC6_21980: endonuclease MutS2 [K07456]
mutL (JNUCC6_20360): DNA mismatch repair endonuclease MutL [K03572]
JNUCC6_01650: restriction endonuclease [K03573]
JNUCC6_05640: UvrD-helicase domain-containing protein [K03657; EC 5.6.2.4]
pcrA (JNUCC6_12145): DNA helicase PcrA [K03657; EC 5.6.2.4]
JNUCC6_16990: ATP-binding domain-containing protein [K03657; EC 5.6.2.4]
JNUCC6_17245: ATP-dependent helicase [K03657; EC 5.6.2.4]
JNUCC6_07390: exodeoxyribonuclease VII large subunit [K03601; EC 3.1.11.6]
JNUCC6_07385: exodeoxyribonuclease VII small subunit [K03602; EC 3.1.11.6]
recJ (JNUCC6_08745): single-stranded-DNA-specific exonuclease RecJ [K07462; EC 3.1.-.-]
ssb (JNUCC6_14695): single-stranded DNA-binding protein [K03111]
JNUCC6_17710: single-stranded DNA-binding protein [K03111]
dnaE (JNUCC6_09715): DNA polymerase III subunit alpha [K02337; EC 2.7.7.7]
JNUCC6_20145: PolC-type DNA polymerase III [K03763; EC 2.7.7.7]
dnaN (JNUCC6_01710): DNA polymerase III subunit beta [K02338; EC 2.7.7.7]
dnaN (JNUCC6_14600): DNA polymerase III subunit beta [K02338; EC 2.7.7.7]
dnaX (JNUCC6_14455): DNA polymerase III subunit gamma/tau [K02343; EC 2.7.7.7]
holA (JNUCC6_08445): DNA polymerase III subunit delta [K02340; EC 2.7.7.7]
holB (JNUCC6_14400): DNA polymerase III subunit delta' [K02341; EC 2.7.7.7]
JNUCC6_00550: hypothetical protein [K02342; EC 2.7.7.7]
JNUCC6_01575: 3'-5' exoribonuclease [K02342; EC 2.7.7.7]
ligA (JNUCC6_12140): NAD-dependent DNA ligase LigA [K01972; EC 6.5.1.2]

Name of this pathway: Mismatch repair - Viridibacillus arvi
KEGG pathway vij03430
Class: Genetic Information Processing > Replication and repair

DNA mismatch repair (MMR) is a highly conserved biological pathway that plays a key role in maintaining genomic stability. MMR corrects DNA mismatches generated during DNA replication, thereby preventing mutations from becoming permanent in dividing cells. MMR also suppresses homologous recombination and was recently shown to play a role in DNA damage signaling. Defects in MMR are associated with genome-wide instability, predisposition to certain types of cancer including HNPCC, resistance to certain chemotherapeutic agents, and abnormalities in meiosis and sterility in mammalian systems. The Escherichia coli MMR pathway has been extensively studied and is well characterized. In E. coli, the mismatch-activated MutS-MutL-ATP complex licenses MutH to incise the nearest unmethylated GATC sequence. UvrD and an exonuclease generate a gap. This gap is filled by pol III and DNA ligase. The GATC sites are then methylated by Dam. Several human MMR proteins have been identified based on their homology to E. coli MMR proteins. These include human homologs of MutS and MutL. Although E. coli MutS and MutL proteins are homodimers, human MutS and MutL homologs are heterodimers. The role of hemimethylated dGATC sites as a signal for strand discrimination is not conserved from E. coli to human. Human MMR is presumed to be nick-directed in vivo, and is thought to discriminate daughter and template strands using a strand-specific nick.
